Lipid A biosynthesis in Prauserella marina DSM 45268

Genome GCF_002240355.1 (Actinomycetota); 2 of 9 orthologous groups present.

- LpxD, UDP-3-O-[3-hydroxymyristoyl] glucosamine N-acyltransferase (COG1044; EC 2.3.1.191): BAY61_RS16400 (WP_091804800.1, 195 aa)
  a UDP-3-O-[(3R)-3-hydroxyacyl]-alpha-D-glucosamine + a (3R)-hydroxyacyl-[ACP] = a UDP-2-N,3-O-bis[(3R)-3-hydroxyacyl]-alpha-D-glucosamine + holo-[ACP] + H(+)
- LpxP, Palmitoleoyl-ACP: Kdo2-lipid-IV acyltransferase (COG1560; EC 2.3.1.242): BAY61_RS20540 (WP_091809984.1, 302 aa)
  (9Z)-hexadecenoyl-[ACP] + alpha-Kdo-(2->4)-alpha-Kdo-(2->6)-lipid IVA (E. coli) = (9Z)-hexadecenoyl-(Kdo)2-lipid IVA (E. coli) + holo-[ACP]
Not found in this genome: LpxA (COG1043), LpxC (COG0774), LpxB (COG0763), LpxK (COG1663), KdsA (COG2877), KdsB (COG1212), KdtA (COG1519)
